Organism: Allium sativum
Source: MapMan bin assignment (PLAZA 5.0)

Component eIF3a (2):
Asa5G03661, Asa7G07192

Component eIF3j (2):
Asa3G01456, Asa7G07148

Component eIF3k (1):
Asa7G05157

Component eIF3l (1):
Asa5G02836

Component eIF3m (1):
Asa3G04766

Component eIF3b (2):
Asa4G01199, Asa4G00930

Component eIF3c (1):
Asa6G01212

Component eIF3d (3):
Asa0G03903, Asa0G03904, Asa8G05783

Component eIF3e (2):
Asa0G05172 Asa4G06446

Component eIF3g (1):
Asa3G01245

Component eIF3h (2):
Asa0G03286, Asa5G02500

Component eIF3i (1):
Asa7G05065

MapMan bin: Protein biosynthesis > translation initiation > Pre-Initiation Complex (PIC) module > eIF3 mRNA-to-PIC binding complex
Identifier: 17.4.1.3
Parent bin: Protein biosynthesis > translation initiation > Pre-Initiation Complex (PIC) module
Child terms with annotated genes: Protein biosynthesis > translation initiation > Pre-Initiation Complex (PIC) module > eIF3 mRNA-to-PIC binding complex > component eIF3a (2); Protein biosynthesis > translation initiation > Pre-Initiation Complex (PIC) module > eIF3 mRNA-to-PIC binding complex > component eIF3j (2); Protein biosynthesis > translation initiation > Pre-Initiation Complex (PIC) module > eIF3 mRNA-to-PIC binding complex > component eIF3k (1); Protein biosynthesis > translation initiation > Pre-Initiation Complex (PIC) module > eIF3 mRNA-to-PIC binding complex > component eIF3l (1); Protein biosynthesis > translation initiation > Pre-Initiation Complex (PIC) module > eIF3 mRNA-to-PIC binding complex > component eIF3m (1); Protein biosynthesis > translation initiation > Pre-Initiation Complex (PIC) module > eIF3 mRNA-to-PIC binding complex > component eIF3b (2); Protein biosynthesis > translation initiation > Pre-Initiation Complex (PIC) module > eIF3 mRNA-to-PIC binding complex > component eIF3c (1); Protein biosynthesis > translation initiation > Pre-Initiation Complex (PIC) module > eIF3 mRNA-to-PIC binding complex > component eIF3d (3); Protein biosynthesis > translation initiation > Pre-Initiation Complex (PIC) module > eIF3 mRNA-to-PIC binding complex > component eIF3e (2); Protein biosynthesis > translation initiation > Pre-Initiation Complex (PIC) module > eIF3 mRNA-to-PIC binding complex > component eIF3g (1); Protein biosynthesis > translation initiation > Pre-Initiation Complex (PIC) module > eIF3 mRNA-to-PIC binding complex > component eIF3h (2); Protein biosynthesis > translation initiation > Pre-Initiation Complex (PIC) module > eIF3 mRNA-to-PIC binding complex > component eIF3i (1)
